A KEGG organism pathway
Organism: Pungitius pungitius (ninespine stickleback) (Eukaryotes > Animals > Fishes > other Teleostei)
Projected from a reference pathway through KEGG orthologs, so not all of it need apply to this organism.

Interactions and regulation (reference wiring, genes placed by orthology)
Key: -> activation, -| inhibition, => induced expression, =| repressed expression, --- binding, -+- dissociation, ..> indirect effect, -/- lost interaction, ... state change.
119214646 [SORBS1] --- flot1b group (flot1b, flot1a, 119215536 [FLOT], 119217796 [FLOT])
rapgef1b --- cbl/119215469 [CBL]
rapgef1b -> rhoq
crk/crkl/119215623 [CRK] -> rhoq
exoc7 --- rhoq
exoc7 ..> 119222591 [SLC2A4]
119222591 [SLC2A4] is linked to D-Glucose (relation type not given)
trip10b/trip10a --- rhoq
trip10b/trip10a ..> 119222591 [SLC2A4]
socs1a group (socs1a, socs2, socs3b, socs3a, socs4, 119217373 [SOCS1]) -| insra/insrb (dephosphorylation)
insra/insrb -> 119210841 [SH2B]; cbl/119215469 [CBL]; shc1 group (shc1, shc2, shc3, 119227622 [SHC4]); irs4b group (irs4b, irs2b, si:ch211-284e13.4, 119213930 [IRS2]) (phosphorylation)
119210841 [SH2B] -> cbl/119215469 [CBL] (inhibition)
irs4b group -> grb2b; pik3cb group (pik3cb, pik3cd, pik3r2, pik3r3b, pik3r1, 119209321 [PIK3CA_B_D], 119217096 [PIK3CA_B_D], 119222704 [PIK3CA_B_D], 119209420 [PIK3R1_2_3], 119216917 [PIK3R1_2_3], 119224672 [PIK3R1_2_3])
pik3cb group -> prkcz/prkci; pdpk1b; the complex of rptor + mtor via Phosphatidylinositol-3,4,5-trisphosphate
prkcz/prkci -> 119222591 [SLC2A4] (indirect effect)
prkcz/prkci ..> srebf1
srebf1 -> acaca/acacb; fasn; hk2 group (hk2, hk1, gck, 119215861 [HK], 119217882 [HK]) (indirect effect)
pdpk1b -> akt2 group (akt2, akt3a, akt3b, akt1); rps6kb1a/rps6kb1b/119218185 [RPS6KB] (phosphorylation)
pdpk1b -> prkcz/prkci (phosphorylation)
akt2 group -> pde3b; the complex of rptor + mtor (phosphorylation)
akt2 group -| foxo1a/119215831 [FOXO1]; gsk3ba; badb; tsc2 (phosphorylation)
akt2 group ..> ppp1caa group (ppp1caa, ppp1cc, ppp1r3ca, ppp1r3f, ppp1r3da, ppp1r3c2b, ppp1r3b, ppp1r3db, 119194691 [PPP1C], 119212666 [PPP1C], 119222288 [PPP1C], 119227697 [PPP1C], 119196452 [PPP1R3]); 119222591 [SLC2A4]
gsk3ba -| gys1 (phosphorylation)
gys1 -> Starch
foxo1a/119215831 [FOXO1] -+- ppargc1a
foxo1a/119215831 [FOXO1] => g6pc1a.2/g6pc3/119212915 [G6PC]; fbp1a/fbp2/119227055 [FBP]; pck1/pck2
ppp1caa group -| phkg2 group (phkg2, calml4b, calm3a, calm2a, calm1a, calml4a, phka1a, phka2, phkb, 119221840 [PHKG], 119194812 [CALM]) (dephosphorylation)
ppp1caa group -> gys1 (dephosphorylation)
phkg2 group -> pygmb/pygl (phosphorylation)
pygmb/pygl -| Starch
pde3b -| 3',5'-Cyclic AMP
3',5'-Cyclic AMP -> prkacbb group (prkacbb, prkacba, prkacaa, prkar2ab, prkar1aa, prkar1b, prkar2aa, 119217641 [PKA], 119195521 [PRKAR], 119213322 [PRKAR])
prkacbb group -> lipeb/lipea (phosphorylation)
the complex of rptor + mtor -> rps6kb1a/rps6kb1b/119218185 [RPS6KB] (phosphorylation)
the complex of rptor + mtor -| eif4ebp1/119226320 [EIF4EBP1] (phosphorylation)
eif4ebp1/119226320 [EIF4EBP1] -| eif4e2 group (eif4e2, eif4e1c, eif4e2rs1, eif4eb, 119210020 [EIF4E])
rps6kb1a/rps6kb1b/119218185 [RPS6KB] -> rps6
grb2b -> sos2/119217531 [SOS]
sos2/119217531 [SOS] -> kras/119196409 [HRAS]/zgc:55558
kras/119196409 [HRAS]/zgc:55558 -> braf/raf1a/araf
braf/raf1a/araf -> map2k1/map2k2b/map2k2a (phosphorylation)
map2k1/map2k2b/map2k2a -> mapk3/mapk1 (phosphorylation)
mapk3/mapk1 -> mknk1/mknk2b; elk1 (phosphorylation)
mknk1/mknk2b -> eif4e2 group (phosphorylation)
shc1 group -> grb2b
ptpn1 -| insra/insrb; irs4b group (dephosphorylation)
inppl1b/inppl1a -| Phosphatidylinositol-3,4,5-trisphosphate
inpp5a/inpp5l -| Phosphatidylinositol-3,4,5-trisphosphate
prkaa2 group (prkaa2, prkaa1, prkab2, prkab1b, prkab1a, prkag3a, prkag3b, prkag1, 119198785 [PRKAG], 119209338 [PRKAG]) -| acaca/acacb (phosphorylation)
ins -> insra/insrb
mapk9 group (mapk9, mapk8a, mapk10, 119212533 [JNK]) -| irs4b group (phosphorylation)
ikbkb -| irs4b group (phosphorylation)
ptprfa/119209392 [PTPRF] -| insra/insrb; irs4b group (dephosphorylation)
ptprfa/119209392 [PTPRF] ..> shc1 group
the complex of tsc2 + tsc1b -| rheb/rhebl1
rheb/rhebl1 -> the complex of rptor + mtor

Genes
prkar2ab (119193899): protein kinase, cAMP-dependent, regulatory, type II, alpha, B [K04739]
pck1 (119194038): phosphoenolpyruvate carboxykinase, cytosolic [GTP] [K01596; EC 4.1.1.32]
119194691: serine/threonine-protein phosphatase PP1-beta catalytic subunit-like [K06269; EC 3.1.3.16]
socs4 (119194767): suppressor of cytokine signaling 4 [K04697]
119194812: calmodulin [K02183]
cbl (119195101): E3 ubiquitin-protein ligase CBL [K04707; EC 2.3.2.27]
119195521: cAMP-dependent protein kinase regulator [K04739]
map2k1 (119195764): dual specificity mitogen-activated protein kinase kinase 1 [K04368; EC 2.7.12.2]
kras (119195920): GTPase KRas isoform X1 [K07827]
119196409: GTPase HRas [K02833]
119196452: protein phosphatase 1 regulatory subunit 3A/B/C/D/E [K07189]
calml4b (119196715): calmodulin-like protein 4 [K02183]
lipeb (119197023): hormone-sensitive lipase isoform X1 [K07188; EC 3.1.1.79]
flot1b (119197253): flotillin-1b [K07192]
shc1 (119197382): SHC-transforming protein 1 isoform X1 [K06279]
pck2 (119198660): phosphoenolpyruvate carboxykinase [GTP], mitochondrial [K01596; EC 4.1.1.32]
119198785: 5'-AMP-activated protein kinase, regulatory gamma subunit [K07200]
prkcz (119202427): protein kinase C zeta type isoform X1 [K18952; EC 2.7.11.13]
prkacbb (119206876): protein kinase, cAMP-dependent, catalytic, beta b [K04345; EC 2.7.11.11]
crk (119209207): adapter molecule crk [K04438]
119209321: phosphatidylinositol-4,5-bisphosphate 3-kinase catalytic subunit alpha/beta/delta [K00922; EC 2.7.1.153]
pik3r2 (119209332): phosphatidylinositol 3-kinase regulatory subunit beta [K02649]
119209338: 5'-AMP-activated protein kinase, regulatory gamma subunit [K07200]
eif4e2 (119209359): eukaryotic translation initiation factor 4E type 2 isoform X1 [K03259]
119209392: receptor-type tyrosine-protein phosphatase F [K05695; EC 3.1.3.48]
119209420: phosphoinositide-3-kinase regulatory subunit alpha/beta/delta [K02649]
prkci (119209473): protein kinase C iota type [K06069; EC 2.7.11.13]
insra (119209490): insulin receptor a [K04527; EC 2.7.10.1]
rheb (119209615): GTP-binding protein Rheb [K07208]
map2k2b (119209642): dual specificity mitogen-activated protein kinase kinase 2b [K04369; EC 2.7.12.2]
prkab2 (119209826): 5'-AMP-activated protein kinase subunit beta-2 [K07199]
119210020: translation initiation factor 4E [K03259]
foxo1a (119210253): forkhead box protein O1-A [K07201]
socs2 (119210316): suppressor of cytokine signaling 2 [K04695]
inppl1b (119210463): inositol polyphosphate phosphatase-like 1b [K15909; EC 3.1.3.86]
braf (119210797): serine/threonine-protein kinase B-raf isoform X1 [K04365; EC 2.7.11.1]
119210841: SH2B adapter protein 2 [K07193]
mapk9 (119210947): mitogen-activated protein kinase 9 [K04440; EC 2.7.11.24]
akt2 (119211112): RAC-beta serine/threonine-protein kinase [K04456; EC 2.7.11.1]
calm3a (119212017): calmodulin 3a (phosphorylase kinase, delta) [K02183]
119212533: mitogen-activated protein kinase 8/9/10 (c-Jun N-terminal kinase) [K04440; EC 2.7.11.24]
119212666: serine/threonine-protein phosphatase alpha-2 isoform-like [K06269; EC 3.1.3.16]
119212915: glucose-6-phosphatase [K01084; EC 3.1.3.9]
g6pc1a.2 (119212917): glucose-6-phosphatase catalytic subunit 1 [K01084; EC 3.1.3.9]
g6pc3 (119212944): glucose-6-phosphatase 3 [K01084; EC 3.1.3.9]
exoc7 (119213046): exocyst complex component 7 isoform X1 [K07195]
pik3cb (119213100): phosphatidylinositol 4,5-bisphosphate 3-kinase catalytic subunit beta isoform [K00922; EC 2.7.1.153]
fasn (119213101): fatty acid synthase isoform X1 [K00665; EC 2.3.1.85]
pdpk1b (119213165): 3-phosphoinositide-dependent protein kinase 1 [K06276; EC 2.7.11.1]
socs3b (119213224): suppressor of cytokine signaling 3b [K04696]
119213322: cAMP-dependent protein kinase regulator [K04739]
phkg2 (119213401): phosphorylase b kinase gamma catalytic chain, liver/testis isoform [K00871; EC 2.7.11.19]
mapk8a (119213781): mitogen-activated protein kinase 8 isoform X1 [K04440; EC 2.7.11.24]
inpp5a (119213835): inositol polyphosphate 5-phosphatase INPP5A [K01106; EC 3.1.3.56]
akt3a (119213889): RAC-gamma serine/threonine-protein kinase [K04456; EC 2.7.11.1]
119213930: insulin receptor substrate 2 [K07187]
calm2a (119214039): calmodulin 2a (phosphorylase kinase, delta) [K02183]
inppl1a (119214056): phosphatidylinositol 3,4,5-trisphosphate 5-phosphatase 2A [K15909; EC 3.1.3.86]
rhoq (119214279): rho-related GTP-binding protein RhoQ [K07194]
eif4e1c (119214456): eukaryotic translation initiation factor 4E family member 1c [K03259]
ppp1r3ca (119214501): protein phosphatase 1, regulatory subunit 3Ca [K07189]
119214646: sorbin and SH3 domain containing protein 1 [K06086]
si:ch211-284e13.4 (119215070): insulin receptor substrate 1-B [K16172]
ins (119215349): insulin [K04526]
119215469: E3 ubiquitin-protein ligase CBL [K04707; EC 2.3.2.27]
rps6kb1a (119215503): ribosomal protein S6 kinase beta-1 [K04688; EC 2.7.11.1]
119215536: flotillin [K07192]
119215623: C-crk adapter molecule crk [K04438]
119215831: forkhead box protein O1-A-like [K07201]
acaca (119215860): acetyl-CoA carboxylase 1 isoform X2 [K11262; EC 6.4.1.2, 6.3.4.14, 2.1.3.15]
119215861: hexokinase [K00844; EC 2.7.1.1]
prkacba (119216287): protein kinase, cAMP-dependent, catalytic, beta a isoform X1 [K04345; EC 2.7.11.11]
map2k2a (119216703): dual specificity mitogen-activated protein kinase kinase 2a [K04369; EC 2.7.12.2]
shc2 (119216728): LOW QUALITY PROTEIN: SHC-transforming protein 2 [K17447]
mknk1 (119216846): MAP kinase-interacting serine/threonine-protein kinase 1 [K04372; EC 2.7.11.1]
ptprfa (119216881): protein tyrosine phosphatase receptor type Fa isoform X1 [K05695; EC 3.1.3.48]
119216917: phosphoinositide-3-kinase regulatory subunit alpha/beta/delta [K02649]
pik3r3b (119216976): phosphoinositide-3-kinase, regulatory subunit 3b (gamma) isoform X1 [K02649]
prkaa2 (119217013): 5'-AMP-activated protein kinase catalytic subunit alpha-2 isoform X1 [K07198; EC 2.7.11.31]
mknk2b (119217034): MAP kinase-interacting serine/threonine-protein kinase 2b isoform X1 [K04372; EC 2.7.11.1]
119217096: phosphatidylinositol-4,5-bisphosphate 3-kinase catalytic subunit alpha/beta/delta [K00922; EC 2.7.1.153]
insrb (119217181): insulin receptor b [K04527; EC 2.7.10.1]
119217373: suppressor of cytokine signaling 1 [K04694]
tsc2 (119217409): tuberin isoform X1 [K07207]
rptor (119217415): regulatory-associated protein of mTOR [K07204]
119217531: son of sevenless [K03099]
119217641: protein kinase A [K04345; EC 2.7.11.11]
119217796: flotillin [K07192]
119217882: hexokinase [K00844; EC 2.7.1.1]
akt3b (119217961): LOW QUALITY PROTEIN: RAC-gamma serine/threonine-protein kinase [K04456; EC 2.7.11.1]
119218185: ribosomal protein S6 kinase beta [K04688; EC 2.7.11.1]
rps6 (119218493): 40S ribosomal protein S6 [K02991]
trip10b (119218636): thyroid hormone receptor interactor 10b isoform X1 [K07196]
lipea (119218887): lipase, hormone-sensitive a [K07188; EC 3.1.1.79]
flot1a (119219600): flotillin-1a isoform X1 [K07192]
prkag3a (119219742): 5'-AMP-activated protein kinase subunit gamma-1 isoform X1 [K07200]
grb2b (119219897): growth factor receptor-bound protein 2b [K04364]
mapk3 (119219913): mitogen-activated protein kinase 3 [K04371; EC 2.7.11.24]
socs1a (119219984): suppressor of cytokine signaling 1a [K04694]
srebf1 (119220083): sterol regulatory element-binding protein 1 isoform X1 [K07197]
prkacaa (119220127): protein kinase, cAMP-dependent, catalytic, alpha, genome duplicate a isoform X1 [K04345; EC 2.7.11.11]
gys1 (119220132): glycogen [starch] synthase, muscle [K00693; EC 2.4.1.11]
zgc:55558 (119220140): GTPase KRas [K07827]
prkar1aa (119220145): protein kinase, cAMP-dependent, regulatory, type I, alpha (tissue specific extinguisher 1) a [K04739]
prkar1b (119220339): cAMP-dependent protein kinase type I-beta regulatory subunit isoform X1 [K04739]
ppp1caa (119220408): protein phosphatase 1, catalytic subunit, alpha isozyme a [K06269; EC 3.1.3.16]
trip10a (119220737): cdc42-interacting protein 4 homolog isoform X1 [K07196]
socs3a (119221021): suppressor of cytokine signaling 3a [K04696]
119221840: phosphorylase kinase gamma subunit [K00871; EC 2.7.11.19]
ptpn1 (119221908): tyrosine-protein phosphatase non-receptor type 1 [K05696; EC 3.1.3.48]
raf1a (119221983): raf-1 proto-oncogene, serine/threonine kinase a isoform X1 [K04366; EC 2.7.11.1]
prkar2aa (119222148): protein kinase, cAMP-dependent, regulatory, type II, alpha A [K04739]
mtor (119222180): serine/threonine-protein kinase mTOR [K07203; EC 2.7.11.1]
ppp1r3f (119222230): protein phosphatase 1 regulatory subunit 3A isoform X1 [K07189]
119222288: serine/threonine-protein phosphatase PP1-beta catalytic subunit [K06269; EC 3.1.3.16]
badb (119222301): BCL2 associated agonist of cell death b isoform X1 [K02158]
pygmb (119222341): phosphorylase, glycogen, muscle b [K00688; EC 2.4.1.1]
119222591: MFS transporter, SP family, solute carrier family 2 (facilitated glucose transporter), member 4 [K07191]
119222704: phosphatidylinositol-4,5-bisphosphate 3-kinase catalytic subunit alpha/beta/delta [K00922; EC 2.7.1.153]
ppargc1a (119222804): LOW QUALITY PROTEIN: peroxisome proliferator-activated receptor gamma coactivator 1-alpha [K07202]
elk1 (119222823): ETS domain-containing protein Elk-3 [K04375]
irs4b (119222867): insulin receptor substrate 2 [K07187]
phka1a (119222871): phosphorylase b kinase regulatory subunit alpha, skeletal muscle isoform isoform X1 [K07190]
pik3cd (119223188): phosphatidylinositol 4,5-bisphosphate 3-kinase catalytic subunit delta isoform [K00922; EC 2.7.1.153]
eif4e2rs1 (119223385): eukaryotic translation initiation factor 4E family member 2 related sequence 1 [K03259]
ppp1r3da (119223684): protein phosphatase 1, regulatory subunit 3Da [K07189]
inpp5l (119224577): inositol polyphosphate-5-phosphatase A [K01106; EC 3.1.3.56]
119224672: phosphoinositide-3-kinase regulatory subunit alpha/beta/delta [K02649]
araf (119224747): serine/threonine-protein kinase A-Raf isoform X1 [K08845; EC 2.7.11.1]
acacb (119224780): LOW QUALITY PROTEIN: acetyl-CoA carboxylase 2 [K01946; EC 6.4.1.2, 6.3.4.14, 2.1.3.15]
mapk1 (119224898): mitogen-activated protein kinase 1 [K04371; EC 2.7.11.24]
fbp1a (119224902): fructose-1,6-bisphosphatase 1a [K03841; EC 3.1.3.11]
fbp2 (119224904): fructose-1,6-bisphosphatase isozyme 2 [K03841; EC 3.1.3.11]
ikbkb (119224939): inhibitor of nuclear factor kappa-B kinase subunit beta [K07209; EC 2.7.11.10]
eif4ebp1 (119224965): eukaryotic translation initiation factor 4E-binding protein 1 [K07205]
prkab1b (119225005): 5'-AMP-activated protein kinase subunit beta-1b isoform X1 [K07199]
ppp1cc (119225013): serine/threonine-protein phosphatase PP1-gamma catalytic subunit A [K06269; EC 3.1.3.16]
hk2 (119225108): hexokinase-2 [K00844; EC 2.7.1.1]
ppp1r3c2b (119225121): protein phosphatase 1 regulatory subunit 3C-B-like [K07189]
gck (119225324): hexokinase-4 isoform X1 [K12407; EC 2.7.1.2]
phka2 (119225400): phosphorylase b kinase regulatory subunit alpha, liver isoform isoform X1 [K07190]
phkb (119225456): phosphorylase b kinase regulatory subunit beta isoform X1 [K07190]
mapk10 (119226214): mitogen-activated protein kinase 10 isoform X1 [K04440; EC 2.7.11.24]
ppp1r3b (119226252): protein phosphatase 1 regulatory subunit 3B [K07189]
rapgef1b (119226265): LOW QUALITY PROTEIN: rap guanine nucleotide exchange factor 1b [K06277]
pik3r1 (119226302): phosphatidylinositol 3-kinase regulatory subunit alpha isoform X1 [K02649]
119226320: eukaryotic translation initiation factor 4E binding protein 1 [K07205]
prkaa1 (119226447): 5'-AMP-activated protein kinase catalytic subunit alpha-1 [K07198; EC 2.7.11.31]
pde3b (119226465): cGMP-inhibited 3',5'-cyclic phosphodiesterase 3B isoform X1 [K13296; EC 3.1.4.17]
hk1 (119226579): hexokinase-1 isoform X3 [K00844; EC 2.7.1.1]
tsc1b (119226595): TSC complex subunit 1b isoform X1 [K07206]
crkl (119226598): crk-like protein [K04438]
prkab1a (119226713): 5'-AMP-activated protein kinase subunit beta-1a isoform X1 [K07199]
shc3 (119226750): SHC-transforming protein 3 [K17448]
119227055: fructose-1,6-bisphosphatase I [K03841; EC 3.1.3.11]
calm1a (119227178): calmodulin-1a [K02183]
eif4eb (119227325): eukaryotic translation initiation factor 4eb isoform X1 [K03259]
pygl (119227440): glycogen phosphorylase, liver form [K00688; EC 2.4.1.1]
119227622: SHC-transforming protein 4 [K17449]
119227697: serine/threonine-protein phosphatase PP1-beta catalytic subunit-like [K06269; EC 3.1.3.16]
akt1 (119227745): RAC-alpha serine/threonine-protein kinase isoform X1 [K04456; EC 2.7.11.1]
sos2 (119228081): son of sevenless homolog 2 isoform X1 [K03099]
prkag3b (119228510): 5'-AMP-activated protein kinase subunit gamma-3b [K07200]
gsk3ba (119228572): glycogen synthase kinase-3 beta isoform X1 [K03083; EC 2.7.11.26]
irs2b (119228584): insulin receptor substrate 2 [K07187]
calml4a (119229258): calmodulin-like protein 4a [K02183]
prkag1 (119229449): 5'-AMP-activated protein kinase subunit gamma-1 isoform X1 [K07200]
rhebl1 (119229450): ras homolog, mTORC1 binding like 1 [K07208]
ppp1r3db (119229541): protein phosphatase 1, regulatory subunit 3Db [K07189]
rps6kb1b (119230207): ribosomal protein S6 kinase beta-1 [K04688; EC 2.7.11.1]

Compounds on the reference map, across all species
D-Glucose; Starch; 3',5'-Cyclic AMP; Phosphatidylinositol-3,4,5-trisphosphate

Name of this pathway: Insulin signaling pathway - Pungitius pungitius (ninespine stickleback)
KEGG pathway ppug04910
Class: Organismal Systems > Endocrine system

Insulin binding to its receptor results in the tyrosine phosphorylation of insulin receptor substrates (IRS) by the insulin receptor tyrosine kinase (INSR). This allows association of IRSs with the regulatory subunit of phosphoinositide 3-kinase (PI3K). PI3K activates 3-phosphoinositide-dependent protein kinase 1 (PDK1), which activates Akt, a serine kinase. Akt in turn deactivates glycogen synthase kinase 3 (GSK-3), leading to activation of glycogen synthase (GYS) and thus glycogen synthesis. Activation of Akt also results in the translocation of GLUT4 vesicles from their intracellular pool to the plasma membrane, where they allow uptake of glucose into the cell. Akt also leads to mTOR-mediated activation of protein synthesis by eIF4 and p70S6K. The translocation of GLUT4 protein is also elicited through the CAP/Cbl/TC10 pathway, once Cbl is phosphorylated by INSR. Other signal transduction proteins interact with IRS including GRB2. GRB2 is part of the cascade including SOS, RAS, RAF and MEK that leads to activation of mitogen-activated protein kinase (MAPK) and mitogenic responses in the form of gene transcription. SHC is another substrate of INSR. When tyrosine phosphorylated, SHC associates with GRB2 and can thus activate the RAS/MAPK pathway independently of IRS-1.

Related pathways
Glycolysis / Gluconeogenesis; Fatty acid biosynthesis; Starch and sucrose metabolism; MAPK signaling pathway; Phosphatidylinositol signaling system; Apoptosis
